oxidized GTP and dGTP detoxification

Organism: Brassica rapa FPsc
Source: Brapa_fpscCyc enzyme list, placed on PMN pathways by enzyme name (computationally predicted pathway/genome database)

Identifier: PWY-6502
Synonyms: oxidized GTP and dGTP detoxification I; oxidized guanosine triphosphate and deoxyguanosine triphosphate detoxification I; 8-oxo-7,8-dihydro-guanosine-triphosphate and 8-oxo-7,8-dihydro-deoxyguanosine-triphosphate I
Pathway class: Metabolic Clusters; 8-oxo-GTP and 8-oxo-dGTP Detoxification
Evidence in the reference record: experimental

Summary (from the reference record of this pathway):
General background Maintenance of genomic and transcriptomic integrity is a vital goal of all organisms. Cells are often subjected to reactive oxygen species (ROS), such as hydroxyl radical, that can arise from due to oxidative stress, ionizing radiation, and certain aspects of normal cellular metabolism. These ROS can modify nucletide bases and cause problems during DNA replication and RNA transcription. This damage can occur on free nucleotides or in the context of DNA or RNA macromolecules. Organisms have evolved several strategies for trying to combat the damage that can be caused by oxidative stress, including this pathway that is involved in eliminating a source of potentially mutagenic nucleotides before they can be used for DNA replication or mRNA transcription. Oxidation of the free GTP and dGTP can occur spontaneously in cells when a hydroxyl radical attacks the C8 position of the purine base guanine [PMID 16863995]. If the 8-oxo-7,8-dihydro-2'-dGTP is incorporated into DNA, it can mispair with a C or an A and lead to G:C ->T:A or A:T -> C:G transversions respectively, although the A:T to C:G transversion seems to be more common in vivo ([PMID 1309939]). Similarly, an 8-oxo-7,8-dihydro-2'-GTP can be incorrectly incorporated opposite an adenosine residue during RNA transcription [PMID 17804481]. To prevent these errors, a Nudix hydrolase acts to remove a pyrophophate group from the oxidized nucelotides, thus, rendering them incompetent for incorporation into DNA or RNA. It is important to note that there is evidence from humans that 8-oxo-7,8-dihydro-2'-dGMP cannot be re-phosphorylated by the guanylate kinase enzyme [PMID 7819228]. Oxidized (d)GTP appears to be a potentially major source of genetic lesions. Both mutant E.coli and eukaryotes show marked increases in DNA and RNA errors when this pathway is blocked. And the errors caused by the failure of this pathway may be linked to cancer and other DNA-damage related diseases [PMID 1309939, 17804481]. About this pathway The ROS-induced steps shown in this pathway occur spontaneously. The subsequent de-toxification of the damaged free nucleotides is carried out by the members of the Nudix family of hydrolases. MutT from E.coli was the first characterized protein shown to have this protective pyrophosphatase activity [PMID 9311918]. Homologs of this protein have been functionally characterized in species as distantly related as humans [PMID 1332067], the yeast S. cerevisiae [PMID 15475388], and Arabidopsis plants [PMID 15878881, 17804481] suggesting that this is a widely conserved pathway for preventing genomic and transcriptomic errors in the presence of ROS. In humans, 8-oxo-dGMP is further degraded to 8-oxo-deoxyguanosine which can exit through the cell membrane, and end up in the urine where it is used as a diagnostic measurement of oxidative stress [PMID 7819228]. It is unclear what downstream steps are used to remove or recycle 8-oxo-GMP or 8-oxo-dGMP in other organisms.

Steps:
1. GTP + 2 hydroxyl radical => 8-oxo-GTP + H2O (RXN-11409; spontaneous)
2. 8-oxo-GTP + H2O => H+ + 8-oxo-GMP + diphosphate (EC 3.6.1.55; RXN-11397)
   no enzyme is linked to this step in the database
3. dGTP + 2 hydroxyl radical => 8-oxo-dGTP + H2O (RXN-11410; spontaneous)
4. 8-oxo-dGTP + H2O => H+ + 8-oxo-dGMP + diphosphate (EC 3.6.1.55; RXN-11396)
   enzyme: 8-oxo-dGTP diphosphatase, encoded by Brara.B01812

Genes (1): Brara.B01812
